Tetrahydrofolate interconversion in Pseudolysinimonas yzui

Class: One-carbon metabolism. Proteins placed by automatic annotation (unreviewed entries).

Member: glycine hydroxymethyltransferase (EC 2.1.2.1). Genes: glyA (GCM10011600_21090, A0A8J3M565)
  (6R)-5,10-methylene-5,6,7,8-tetrahydrofolate + glycine + H2O = (6S)-5,6,7,8-tetrahydrofolate + L-serine [RHEA:15481]
Member: methylenetetrahydrofolate reductase (NADH) (EC 1.5.1.54); methylenetetrahydrofolate reductase [NAD(P)H] (EC 1.5.1.20). Genes: metF (GCM10011600_28920, A0A8J3GTE3)
  (6S)-5-methyl-5,6,7,8-tetrahydrofolate + NAD(+) = (6R)-5,10-methylene-5,6,7,8-tetrahydrofolate + NADH + H(+) [RHEA:19821]
Member: formate--tetrahydrofolate ligase (EC 6.3.4.3). Genes: fhs (GCM10011600_25590, A0A8J3M5U0)
  (6S)-5,6,7,8-tetrahydrofolate + formate + ATP = (6R)-10-formyltetrahydrofolate + ADP + phosphate [RHEA:20221]
Member: methylenetetrahydrofolate dehydrogenase (NADP(+)) (EC 1.5.1.5); methenyltetrahydrofolate cyclohydrolase (EC 3.5.4.9). Genes: folD (GCM10011600_21080, A0A8J3GRP4)
  (6R)-5,10-methylene-5,6,7,8-tetrahydrofolate + NADP(+) = (6R)-5,10-methenyltetrahydrofolate + NADPH [RHEA:22812]
  (6R)-5,10-methenyltetrahydrofolate + H2O = (6R)-10-formyltetrahydrofolate + H(+) [RHEA:23700]
